Pathway: Taurine and hypotaurine metabolism - Gracilibacillus salitolerans
KEGG pathway grc00430
Organism: Gracilibacillus salitolerans (Prokaryotes > Bacteria > Bacilli > Gracilibacillus)
Genes are placed on KEGG's reference pathway by orthology. The organism may not use every step.
Class: Metabolism > Metabolism of other amino acids

## Phosphate acetyltransferase-acetate kinase pathway, acetyl-CoA => acetate (module M00579, complete in this genome)
1. Acetyl-CoA <=> Acetyl phosphate. Acetyl-CoA + Orthophosphate <=> CoA + Acetyl phosphate (R00230, EC 2.3.1.8). Catalysed by phosphate acetyltransferase: pta (GI584_21145); putative phosphotransacetylase: pduL (GI584_15675).
2. Acetyl phosphate <=> Acetate. ATP + Acetate <=> ADP + Acetyl phosphate (R00315, EC 2.7.2.1). Catalysed by acetate kinase: GI584_15230.

## Further reactions
L-Glutamate => 2-Oxoglutarate. L-Glutamate + NAD+ + H2O <=> 2-Oxoglutarate + Ammonia + NADH + H+ (R00243, EC 1.4.1.2). Catalysed by glutamate dehydrogenase: GI584_12565.
Taurine => 5-L-Glutamyl-taurine. (5-L-Glutamyl)-peptide + Taurine <=> Peptide + 5-L-Glutamyl-taurine (R01687, EC 2.3.2.2). Catalysed by gamma-glutamyltranspeptidase / glutathione hydrolase: ggt (GI584_00265).
L-Alanine <=> Pyruvate. L-Alanine + NAD+ + H2O <=> Pyruvate + Ammonia + NADH + H+ (R00396, EC 1.4.1.1). Catalysed by alanine dehydrogenase: ald (GI584_04905).

## Modules complete in this genome
Phosphate acetyltransferase-acetate kinase pathway, acetyl-CoA => acetate (M00579)
